AGORA2 Lachnospiraceae nov ERR1022436: Tryptophan metabolism
Organism: Lachnospiraceae nov ERR1022436
9 reactions and 8 genes.
Reactions are grouped by the subsystem they have in other AGORA2 strains.

1. Acetyl Coenzyme A C-Acetyltransferase, EC 2.3.1.9
   2 Acetyl-CoA ⇌ Acetoacetyl-CoA + CoA  (cytoplasm)
   Genes: ERR1022436.contigs.RAST.CDS.3510 or ERR1022436.contigs.RAST.CDS.1772 or ERR1022436.contigs.RAST.CDS.3510 or ERR1022436.contigs.RAST.CDS.1772

2. anthranilate synthase, EC 4.1.3.27
   chorismate + L-glutamine → anthranilate + L-glutamate + H+ + Pyruvate  (cytoplasm)
   Genes: ERR1022436.contigs.RAST.CDS.230 and unknown gene

3. anthranilate phosphoribosyltransferase, EC 2.4.2.18
   anthranilate + 5-Phospho-alpha-D-ribose 1-diphosphate → Diphosphate + N-(5-Phospho-D-ribosyl)anthranilate  (cytoplasm)
   Genes: ERR1022436.contigs.RAST.CDS.229

4. phosphoribosylanthranilate isomerase, EC 5.3.1.24
   N-(5-Phospho-D-ribosyl)anthranilate ⇌ 1-(2-Carboxyphenylamino)-1-deoxy-D-ribulose 5-phosphate  (cytoplasm)
   Genes: ERR1022436.contigs.RAST.CDS.227

5. indole-3-glycerol-phosphate synthase, EC 4.1.1.48
   1-(2-Carboxyphenylamino)-1-deoxy-D-ribulose 5-phosphate + H+ → C-(3-Indolyl)-glycerol 3-phosphate + CO2 + H2O  (cytoplasm)
   Genes: ERR1022436.contigs.RAST.CDS.228

6. tryptophan synthase (indoleglycerol phosphate), EC 4.2.1.20
   C-(3-Indolyl)-glycerol 3-phosphate + L-serine → Glyceraldehyde 3-phosphate + H2O + L-tryptophan  (cytoplasm)
   Genes: ERR1022436.contigs.RAST.CDS.225 and ERR1022436.contigs.RAST.CDS.226

7. (1S,2R)-1-C-(indol-3-yl)glycerol 3-phosphate, EC 4.2.1.20
   C-(3-Indolyl)-glycerol 3-phosphate ⇌ Glyceraldehyde 3-phosphate + Indole  (cytoplasm)
   Genes: ERR1022436.contigs.RAST.CDS.225 and ERR1022436.contigs.RAST.CDS.226

8. tryptophan synthase (indole), EC 4.2.1.122, 4.2.1.20
   Indole + L-serine → H2O + L-tryptophan  (cytoplasm)
   Genes: ERR1022436.contigs.RAST.CDS.225 and ERR1022436.contigs.RAST.CDS.226

9. anthranilate synthase 2, EC 4.1.3.27
   chorismate + Ammonium → anthranilate + H2O + H+ + Pyruvate  (cytoplasm)
   Genes: ERR1022436.contigs.RAST.CDS.230 and unknown gene

Genes: ERR1022436.contigs.RAST.CDS.3510, ERR1022436.contigs.RAST.CDS.1772, ERR1022436.contigs.RAST.CDS.229, ERR1022436.contigs.RAST.CDS.230, ERR1022436.contigs.RAST.CDS.228, ERR1022436.contigs.RAST.CDS.227, ERR1022436.contigs.RAST.CDS.225, ERR1022436.contigs.RAST.CDS.226